EMBL GEMs Luteimonas abyssi XH031: Membrane Lipid Metabolism
Organism: Luteimonas abyssi XH031
57 reactions and 28 genes.
The model file names no subsystems; reactions are grouped by the subsystem or pathway that their identifiers have in BiGG, VMH, KEGG or MetaCyc, so a group may be only a fragment of its pathway.

reaction | equation | compartment | EC | gene rule | PMID
ACOAD1f: Acyl-CoA dehydrogenase (butanoyl-CoA) | Butanoyl-CoA + FAD <-> Crotonoyl-CoA + FADH2 | cytosol | 1.3.99.3 | WP_058834033.1 or WP_058835233.1 or WP_058836477.1 | -
ECOAH1: 3-hydroxyacyl-CoA dehydratase (3-hydroxybutanoyl-CoA) | (S)-3-Hydroxybutanoyl-CoA <-> Crotonoyl-CoA + H2O | cytosol | 4.2.1.55 | WP_058833481.1 or WP_058834693.1 or WP_058835120.1 or WP_058835177.1 | -
ACOAD2f: Acyl-CoA dehydrogenase (hexanoyl-CoA) | FAD + Hexanoyl-CoA (n-C6:0CoA) <-> FADH2 + Trans-Hex-2-enoyl-CoA | cytosol | 1.3.99.3 | WP_058834033.1 or WP_058835233.1 or WP_058836477.1 | -
ECOAH2: 3-hydroxyacyl-CoA dehydratase (3-hydroxyhexanoyl-CoA) | (S)-3-Hydroxyhexanoyl-CoA <-> H2O + Trans-Hex-2-enoyl-CoA | cytosol | 4.2.1.74 | WP_058833481.1 or WP_058835120.1 or WP_058835177.1 or WP_058836012.1 | -
ACOAD3f: Acyl-CoA dehydrogenase (octanoyl-CoA) | FAD + Octanoyl-CoA (n-C8:0CoA) <-> FADH2 + Trans-Oct-2-enoyl-CoA | cytosol | 1.3.99.3 | WP_058834033.1 or WP_058835233.1 or WP_058836477.1 | -
ECOAH3: 3-hydroxyacyl-CoA dehydratase (3-hydroxyoctanoyl-CoA) | (S)-3-Hydroxyoctanoyl-CoA <-> H2O + Trans-Oct-2-enoyl-CoA | cytosol | 4.2.1.74 | WP_058833481.1 or WP_058835120.1 or WP_058835177.1 or WP_058836012.1 | -
ACOAD5f: Acyl-CoA dehydrogenase (dodecanoyl-CoA) | Dodecanoyl-CoA (n-C12:0CoA) + FAD -> Trans-Dodec-2-enoyl-CoA + FADH2 | cytosol | 1.3.99.3 | WP_058834033.1 or WP_058835233.1 or WP_058836477.1 | -
ECOAH5: 3-hydroxyacyl-CoA dehydratase (3-hydroxydodecanoyl-CoA) | (S)-3-Hydroxydodecanoyl-CoA <-> Trans-Dodec-2-enoyl-CoA + H2O | cytosol | 4.2.1.74 | WP_058833481.1 or WP_058835120.1 or WP_058835177.1 | -
ACOAD6f: Acyl-CoA dehydrogenase (tetradecanoyl-CoA) | FAD + Tetradecanoyl-CoA (n-C14:0CoA) <-> FADH2 + Trans-Tetradec-2-enoyl-CoA | cytosol | 1.3.99.3 | WP_058834033.1 or WP_058835233.1 or WP_058836477.1 | -
CTECOAI6: 3-cis-2-trans-enoyl-CoA isomerase | Tetradecenoyl-CoA (n-C14:1CoA) <-> Trans-Tetradec-2-enoyl-CoA | cytosol | 5.3.3.8 | WP_058833481.1 or WP_058835120.1 or WP_058835177.1 or WP_082672539.1 | -
ECOAH6: 3-hydroxyacyl-CoA dehydratase (3-hydroxytetradecanoyl-CoA) | (S)-3-Hydroxytetradecanoyl-CoA <-> H2O + Trans-Tetradec-2-enoyl-CoA | cytosol | 4.2.1.74 | WP_058833481.1 or WP_058835120.1 or WP_058835177.1 or WP_058836012.1 | -
ACOAD8f: Acyl-CoA dehydrogenase (octadecanoyl-CoA) | FAD + Stearoyl-CoA (n-C18:0CoA) <-> FADH2 + Trans-Octadec-2-enoyl-CoA | cytosol | - | WP_058834033.1 or WP_058835233.1 or WP_058836477.1 | -
CTECOAI8: 3-cis-2-trans-enoyl-CoA isomerase | Octadecenoyl-CoA (n-C18:1CoA) <-> Trans-Octadec-2-enoyl-CoA | cytosol | 5.3.3.8 | WP_058833481.1 or WP_058835120.1 or WP_058835177.1 or WP_082672539.1 | -
ECOAH8: 3-hydroxyacyl-CoA dehydratase (3-hydroxyoctadecanoyl-CoA) | (S)-3-Hydroxyoctadecanoyl-CoA <-> H2O + Trans-Octadec-2-enoyl-CoA | cytosol | 4.2.1.134 | WP_058833481.1 or WP_058835120.1 or WP_058835177.1 | -
CTECOAI7: 3-cis-2-trans-enoyl-CoA isomerase | Hexadecenoyl-CoA (n-C16:1CoA) <-> Trans-Hexadec-2-enoyl-CoA | cytosol | 5.3.3.8 | WP_058833481.1 or WP_058835120.1 or WP_058835177.1 or WP_082672539.1 | -
ACOAD7f: Acyl-CoA dehydrogenase (hexadecanoyl-CoA) | FAD + Palmitoyl-CoA (n-C16:0CoA) <-> FADH2 + Trans-Hexadec-2-enoyl-CoA | cytosol | 1.3.99.3 | WP_058834033.1 or WP_058835233.1 or WP_058836477.1 | -
ECOAH7: 3-hydroxyacyl-CoA dehydratase (3-hydroxyhexadecanoyl-CoA) | (S)-3-Hydroxyhexadecanoyl-CoA <-> H2O + Trans-Hexadec-2-enoyl-CoA | cytosol | 4.2.1.74 | WP_058833481.1 or WP_058835120.1 or WP_058835177.1 or WP_058836012.1 | -
PASYN_EC: Phosphatidic acid synthase (Ecoli) | Glycerol 3-phosphate + 0.14 Cis-hexadec-9-enoyl-[acyl-carrier protein] (n-C16:1) + 0.04 Myristoyl-ACP (n-C14:0ACP) + Cis-octadec-11-enoyl-[acyl-carrier protein] (n-C18:1) + 0.72 Palmitoyl-ACP (n-C16:0ACP) + 0.1 Cis-tetradec-7-enoyl-[acyl-carrier protein] (n-C14:1) -> 2 Acyl carrier protein + 0.02 Phosphatidate (E.coli) | cytosol | - | - | -
ACOATA: Acetyl-CoA ACP transacylase | Acyl carrier protein + Acetyl-CoA <-> Acetyl-ACP + CoA | cytosol | 2.3.1.86 | WP_058835183.1 or WP_058835188.1 or WP_058835832.1 or WP_058836209.1 or (WP_058835184.1 and WP_058835188.1) | -
KAS14: Beta-ketoacyl-ACP synthase | Acetyl-ACP + H+ + Malonyl-[acyl-carrier protein] -> Acyl carrier protein + Acetoacetyl-ACP + CO2 | cytosol | 2.3.1.86 | WP_058835183.1 or WP_058835832.1 or WP_058836209.1 | -
MCOATA: Malonyl-CoA-ACP transacylase | Acyl carrier protein + Malonyl-CoA <-> CoA + Malonyl-[acyl-carrier protein] | cytosol | 2.3.1.86 | WP_058835186.1 or (WP_058835184.1 and WP_058835186.1) | -
KAS15: Beta-ketoacyl-ACP synthase (2) | Acetyl-CoA + H+ + Malonyl-[acyl-carrier protein] -> Acetoacetyl-ACP + CO2 + CoA | cytosol | 2.3.1.180 | WP_058835183.1 or WP_058835188.1 or WP_058835832.1 or WP_058836209.1 | -
KAS16: 3-hydroxy-myristoyl-ACP synthesis | Dodecanoyl-ACP (n-C12:0ACP) + 2 H+ + Malonyl-[acyl-carrier protein] + NADPH -> (R)-3-Hydroxytetradecanoyl-[acyl-carrier protein] + Acyl carrier protein + CO2 + NADP+ | cytosol | - | WP_058835183.1 and WP_058835185.1 | -
MACPD: Malonyl-ACP decarboxylase | H+ + Malonyl-[acyl-carrier protein] -> Acetyl-ACP + CO2 | cytosol | 4.1.1.87 | WP_058835183.1 or WP_058835832.1 or WP_058836209.1 | -
DASYN_EC: CDP-Diacylglycerol synthetase (Ecoli) | CTP + H+ + 0.02 Phosphatidate (E.coli) <-> Diphosphate + 0.02 CDPdiacylglycerol (E coli) | cytosol | - | WP_058834315.1 | -
PGSA_EC: Phosphatidylglycerol synthase (Ecoli) | Glycerol 3-phosphate + 0.02 CDPdiacylglycerol (E coli) <-> CMP + H+ + 0.02 Phosphatidylglycerophosphate (Ecoli) | cytosol | - | WP_058835000.1 | -
PGPP_EC: Phosphatidylglycerol phosphate phosphatase (Ecoli) | H2O + 0.02 Phosphatidylglycerophosphate (Ecoli) -> Phosphate + 0.02 Phosphatidylglycerol (Ecoli) | cytosol | 3.1.3.27 | - | -
PSSA_EC: Phosphatidylserine syntase (Ecoli) | L-Serine + 0.02 CDPdiacylglycerol (E coli) <-> CMP + H+ + 0.02 Phosphatidylserine (Ecoli) | cytosol | - | - | -
PSD_EC: Phosphatidylserine decarboxylase (Ecoli) | H+ + 0.02 Phosphatidylserine (Ecoli) -> CO2 + 0.02 Phosphatidylethanolamine (ecoli) | cytosol | 4.1.1.65 | WP_058834960.1 | -
ACACT1r: Acetyl-CoA C-acetyltransferase | 2 Acetyl-CoA <-> Acetoacetyl-CoA + CoA | cytosol | 2.3.1.9 | WP_058834408.1 or WP_058834569.1 or WP_058836197.1 | -
HACD1: 3-hydroxyacyl-CoA dehydrogenase (acetoacetyl-CoA) | Acetoacetyl-CoA + H+ + NADH <-> (S)-3-Hydroxybutanoyl-CoA + NAD+ | cytosol | 1.1.1.35 | WP_058835177.1 | -
HACD1i: 3-hydroxyacyl-CoA dehydrogenase (acetoacetyl-CoA) | (S)-3-Hydroxybutanoyl-CoA + NAD+ -> Acetoacetyl-CoA + H+ + NADH | cytosol | 1.1.1.35 | WP_058834348.1 or WP_058834693.1 or WP_058835177.1 or WP_082672539.1 | -
KAT1: 3-ketoacyl-CoA thiolase | Acetoacetyl-CoA + CoA -> 2 Acetyl-CoA | cytosol | 2.3.1.9 | WP_058834408.1 or WP_058836197.1 | -
ACACT2r: Acetyl-CoA C-acyltransferase (butanoyl-CoA) (r) | Acetyl-CoA + Butanoyl-CoA <-> 3-Oxohexanoyl-CoA + CoA | cytosol | 2.3.1.9 | WP_058834408.1 or WP_058834569.1 or WP_058836197.1 | -
HACD2: 3-hydroxyacyl-CoA dehydrogenase (3-oxohexanoyl-CoA) | 3-Oxohexanoyl-CoA + H+ + NADH <-> (S)-3-Hydroxyhexanoyl-CoA + NAD+ | cytosol | 1.1.1.35 | WP_058834570.1 or WP_058835177.1 | -
HACD2i: 3-hydroxyacyl-CoA dehydrogenase (3-oxohexanoyl-CoA) | (S)-3-Hydroxyhexanoyl-CoA + NAD+ -> 3-Oxohexanoyl-CoA + H+ + NADH | cytosol | 1.1.1.35 | WP_058834348.1 or WP_058835177.1 or WP_082672539.1 | -
ACACT3r: Acetyl-CoA C-acyltransferase (hexanoyl-CoA) (r) | Acetyl-CoA + Hexanoyl-CoA (n-C6:0CoA) <-> 3-Oxooctanoyl-CoA + CoA | cytosol | 2.3.1.9 | WP_058834408.1 or WP_058834569.1 or WP_058836197.1 | -
HACD3: 3-hydroxyacyl-CoA dehydrogenase (3-oxooctanoyl-CoA) | 3-Oxooctanoyl-CoA + H+ + NADH <-> (S)-3-Hydroxyoctanoyl-CoA + NAD+ | cytosol | 1.1.1.35 | WP_058834570.1 or WP_058835177.1 | -
HACD3i: 3-hydroxyacyl-CoA dehydrogenase (3-oxooctanoyl-CoA) | (S)-3-Hydroxyoctanoyl-CoA + NAD+ -> 3-Oxooctanoyl-CoA + H+ + NADH | cytosol | 1.1.1.35 | WP_058834348.1 or WP_058835177.1 or WP_082672539.1 | -
ACACT4r: Acetyl-CoA C-acyltransferase (octanoyl-CoA) (r) | Acetyl-CoA + Octanoyl-CoA (n-C8:0CoA) <-> 3-Oxodecanoyl-CoA + CoA | cytosol | 2.3.1.9 | WP_058834408.1 or WP_058834569.1 or WP_058836197.1 | -
HACD4: 3-hydroxyacyl-CoA dehydrogenase (3-oxodecanoyl-CoA) | 3-Oxodecanoyl-CoA + H+ + NADH <-> (S)-3-Hydroxydecanoyl-CoA + NAD+ | cytosol | 1.1.1.35 | WP_058834570.1 or WP_058835177.1 | -
ECOAH4: 3-hydroxyacyl-CoA dehydratase (3-hydroxydecanoyl-CoA) | (S)-3-Hydroxydecanoyl-CoA <-> Trans-Dec-2-enoyl-CoA + H2O | cytosol | 4.2.1.74 | WP_058833481.1 or WP_058835120.1 or WP_058835177.1 or WP_058836012.1 | -
ACOAD4f: Acyl-CoA dehydrogenase (decanoyl-CoA) | Decanoyl-CoA (n-C10:0CoA) + FAD <-> Trans-Dec-2-enoyl-CoA + FADH2 | cytosol | 1.3.99.3 | WP_058834033.1 or WP_058835233.1 or WP_058836477.1 | -
HACD4i: 3-hydroxyacyl-CoA dehydrogenase (3-oxodecanoyl-CoA) | (S)-3-Hydroxydecanoyl-CoA + NAD+ -> 3-Oxodecanoyl-CoA + H+ + NADH | cytosol | 1.1.1.35 | WP_058834348.1 or WP_058835177.1 or WP_082672539.1 | -
ACACT6r: Acetyl-CoA C-acyltransferase (dodecanoyl-CoA) (r) | Acetyl-CoA + Dodecanoyl-CoA (n-C12:0CoA) <-> 3-Oxotetradecanoyl-CoA + CoA | cytosol | 2.3.1.9 | WP_058834408.1 or WP_058834569.1 or WP_058836197.1 | -
HACD6: 3-hydroxyacyl-CoA dehydrogenase (3-oxotetradecanoyl-CoA) | 3-Oxotetradecanoyl-CoA + H+ + NADH <-> (S)-3-Hydroxytetradecanoyl-CoA + NAD+ | cytosol | 1.1.1.35 | WP_058834570.1 or WP_058835177.1 | -
HACD6i: 3-hydroxyacyl-CoA dehydrogenase (3-oxotetradecanoyl-CoA) | (S)-3-Hydroxytetradecanoyl-CoA + NAD+ -> 3-Oxotetradecanoyl-CoA + H+ + NADH | cytosol | 1.1.1.35 | WP_058834348.1 or WP_058835177.1 or WP_082672539.1 | -
ACACT7r: Acetyl-CoA C-acyltransferase (tetradecanoyl-CoA) (r) | Acetyl-CoA + Tetradecanoyl-CoA (n-C14:0CoA) <-> 3-Oxohexadecanoyl-CoA + CoA | cytosol | 2.3.1.9 | WP_058834408.1 or WP_058834569.1 or WP_058836197.1 | -
HACD7: 3-hydroxyacyl-CoA dehydrogenase (3-oxohexadecanoyl-CoA) | 3-Oxohexadecanoyl-CoA + H+ + NADH <-> (S)-3-Hydroxyhexadecanoyl-CoA + NAD+ | cytosol | 1.1.1.35 | WP_058834570.1 or WP_058835177.1 | -
HACD7i: 3-hydroxyacyl-CoA dehydrogenase (3-oxohexadecanoyl-CoA) | (S)-3-Hydroxyhexadecanoyl-CoA + NAD+ -> 3-Oxohexadecanoyl-CoA + H+ + NADH | cytosol | 1.1.1.35 | WP_058834348.1 or WP_058835177.1 or WP_082672539.1 | -
ACACT8r: Acetyl-CoA acyltransferase (hexadecanoyl-CoA), (r) | 3-Oxooctadecanoyl-CoA + CoA <-> Acetyl-CoA + Palmitoyl-CoA (n-C16:0CoA) | cytosol | - | WP_058834408.1 or WP_058836197.1 | -
ACCOAC: Acetyl-CoA carboxylase | Acetyl-CoA + ATP + Bicarbonate -> ADP + H+ + Malonyl-CoA + Phosphate | cytosol | 6.4.1.2 | WP_058834307.1 and WP_058834950.1 and WP_058835647.1 and WP_058835648.1 | -
ACACT5r: Acetyl-CoA C-acyltransferase (decanoyl-CoA) (r) | 3-Oxododecanoyl-CoA + CoA -> Acetyl-CoA + Decanoyl-CoA (n-C10:0CoA) | cytosol | 2.3.1.9 | WP_058834408.1 or WP_058834569.1 or WP_058836197.1 | -
HACD5: 3-hydroxyacyl-CoA dehydrogenase (3-oxododecanoyl-CoA) | 3-Oxododecanoyl-CoA + H+ + NADH <-> (S)-3-Hydroxydodecanoyl-CoA + NAD+ | cytosol | 1.1.1.35 | WP_058834570.1 or WP_058835177.1 | -
HACD5i: 3-hydroxyacyl-CoA dehydrogenase (3-oxododecanoyl-CoA) | (S)-3-Hydroxydodecanoyl-CoA + NAD+ -> 3-Oxododecanoyl-CoA + H+ + NADH | cytosol | 1.1.1.35 | WP_058834348.1 or WP_058835177.1 or WP_082672539.1 | -
HACD8: 3-hydroxyacyl-CoA dehydrogenase (3-oxooctadecanoyl-CoA), peroxisomal | 3-Oxooctadecanoyl-CoA + H+ + NADH <-> (S)-3-Hydroxyoctadecanoyl-CoA + NAD+ | cytosol | 1.1.1.35 | WP_058835177.1 | -
HACD8i: 3-hydroxyacyl-CoA dehydrogenase (3-oxooctadecanoyl-CoA) | (S)-3-Hydroxyoctadecanoyl-CoA + NAD+ -> 3-Oxooctadecanoyl-CoA + H+ + NADH | cytosol | 1.1.1.35 | WP_058835177.1 or WP_082672539.1 | -

Genes: WP_058834408.1, WP_058834569.1, WP_058836197.1, WP_058834307.1, WP_058834950.1, WP_058835647.1, WP_058835648.1, WP_058834033.1, WP_058835233.1, WP_058836477.1, WP_058835183.1, WP_058835188.1, WP_058835832.1, WP_058836209.1, WP_058835184.1, WP_058833481.1, WP_058835120.1, WP_058835177.1, WP_082672539.1, WP_058834315.1, WP_058834693.1, WP_058836012.1, WP_058834348.1, WP_058834570.1, WP_058835185.1, WP_058835186.1, WP_058835000.1, WP_058834960.1